FoF1-type ATP synthase in Desulfobulbus oralis HOT041ORNL

Genome GCF_002952055.1 (Thermodesulfobacteriota); 8 of 12 orthologous groups present.

- AtpA, FoF1-type ATP synthase, alpha subunit (COG0056; EC 7.1.2.2): CAY53_RS01125 (WP_104935579.1, 507 aa)
  ATP + H2O + 4 H(+)(in) = ADP + phosphate + 5 H(+)(out)
- AtpD, FoF1-type ATP synthase, beta subunit (COG0055; EC 7.1.2.2): CAY53_RS01135 (WP_104935581.1, 472 aa)
  ATP + H2O + 4 H(+)(in) = ADP + phosphate + 5 H(+)(out)
- AtpG, FoF1-type ATP synthase, gamma subunit (COG0224; EC 7.1.2.2): CAY53_RS01130 (WP_104935580.1, 299 aa)
  ATP + H2O + 4 H(+)(in) = ADP + phosphate + 5 H(+)(out)
- AtpH, FoF1-type ATP synthase, delta subunit (COG0712; EC 7.1.2.2): CAY53_RS01120 (WP_104935578.1, 182 aa)
  ATP + H2O + 4 H(+)(in) = ADP + phosphate + 5 H(+)(out)
- AtpC, FoF1-type ATP synthase, epsilon subunit (COG0355; EC 7.1.2.2): CAY53_RS01140 (WP_017866633.1, 138 aa)
  ATP + H2O + 4 H(+)(in) = ADP + phosphate + 5 H(+)(out)
- AtpB, FoF1-type ATP synthase, membrane subunit a (COG0356; EC 7.1.2.2): CAY53_RS04570 (WP_104936127.1, 240 aa)
  ATP + H2O + 4 H(+)(in) = ADP + phosphate + 5 H(+)(out)
- AtpF, FoF1-type ATP synthase, membrane subunit b or b' (COG0711; EC 7.1.2.2): CAY53_RS01110 (WP_104935576.1, 143 aa), CAY53_RS01115 (WP_104935577.1, 228 aa)
  ATP + H2O + 4 H(+)(in) = ADP + phosphate + 5 H(+)(out)
- AtpE, FoF1-type ATP synthase, membrane subunit c/Archaeal/vacuolar-type H+-ATPase, subunit K (COG0636; EC 7.1.2.2): CAY53_RS04575 (WP_017865559.1, 86 aa)
  ATP + H2O + 4 H(+)(in) = ADP + phosphate + 5 H(+)(out)
Not found in this genome: AtpI (COG3312), AtpZ (COG5336), Atp1 (COG5756), AtpR (COG5757)
